A KEGG organism pathway
Organism: Elizabethkingia ursingii (Prokaryotes > Bacteria > Bacteroidota > Elizabethkingia)
The steps and any description are KEGG's general ones. This genome's genes are matched to them by orthology.

## Reactions
3-Oxo-OPC8-CoA => OPC6-CoA. OPC6-CoA + Acetyl-CoA <=> CoA + 3-Oxo-OPC8-CoA (R07891, EC 2.3.1.16). Catalysed by acetyl-CoA acyltransferase: BBD34_00250.
3-Oxo-OPC6-CoA => OPC4-CoA. OPC4-CoA + Acetyl-CoA <=> CoA + 3-Oxo-OPC6-CoA (R07895, EC 2.3.1.16). Catalysed by acetyl-CoA acyltransferase: BBD34_00250.
3-Oxo-OPC4-CoA => (+)-7-Isojasmonic acid CoA. (+)-7-Isojasmonic acid CoA + Acetyl-CoA <=> CoA + 3-Oxo-OPC4-CoA (R07899, EC 2.3.1.16). Catalysed by acetyl-CoA acyltransferase: BBD34_00250.

The pathway described above: alpha-Linolenic acid metabolism - Elizabethkingia ursingii
KEGG pathway ego00592
Class: Metabolism > Lipid metabolism
